Organism: Marchantia polymorpha
Source: MapMan bin assignment (MapMan store resource 538)

Genes assigned to this bin (2):
- mapoly0044s0096
- mapoly0074s0011

MapMan bin: Lipid metabolism > glycerolipid metabolism > phosphatidate biosynthesis > mitochondrial lysophosphatidate biosynthesis > glycerol-3-phosphate acyltransferase (GPAT1-3)
Identifier: 5.2.1.3.1
Parent bin: Lipid metabolism > glycerolipid metabolism > phosphatidate biosynthesis > mitochondrial lysophosphatidate biosynthesis
